MapMan bin: DNA damage response > homologous recombination repair (HR) > BRCC DNA-damage response complex > component RAD51
Species: Avicennia marina
Database: MapMan bin assignment (PLAZA 5.0)
Identifier: 14.3.2.4
Parent bin: DNA damage response > homologous recombination repair (HR) > BRCC DNA-damage response complex

Genes assigned to this bin (1):
- MSTRG.26502
